# Base excision repair - Pseudoxanthomonas suwonensis 11-1
KEGG pathway psu03410
Organism: Pseudoxanthomonas suwonensis 11-1 (Prokaryotes > Bacteria > other Gammaproteobacteria > Pseudoxanthomonas)
Genes are placed on KEGG's reference pathway by orthology. The organism may not use every step.
Class: Genetic Information Processing > Replication and repair

[Genes]
- Psesu_0957: endonuclease III [K10773; EC 3.2.2.-, 4.2.99.18]
- Psesu_2772: uracil-DNA glycosylase [K03648; EC 3.2.2.27]
- Psesu_1190: A/G-specific adenine glycosylase [K03575; EC 3.2.2.31]
- Psesu_2812: DNA-3-methyladenine glycosylase [K03652; EC 3.2.2.21]
- Psesu_2894: formamidopyrimidine-DNA glycosylase [K10563; EC 3.2.2.23, 4.2.99.18]
- Psesu_2685: DNA glycosylase/AP lyase, H2TH DNA-binding protein [K05522; EC 3.2.2.-, 4.2.99.18]
- Psesu_2144: HhH-GPD family protein [K01247; EC 3.2.2.21]
- Psesu_1932: transcriptional regulator, AraC family [K13529; EC 3.2.2.21]
- Psesu_2059: methyladenine glycosylase [K01246; EC 3.2.2.20]
- Psesu_1664: phage SPO1 DNA polymerase-related protein [K21929; EC 3.2.2.27]
- Psesu_2574: DNA polymerase-like protein [K21929; EC 3.2.2.27]
- Psesu_0160: exodeoxyribonuclease III Xth [K01142; EC 3.1.11.2]
- Psesu_2090: exodeoxyribonuclease III Xth [K01142; EC 3.1.11.2]
- Psesu_2847: exodeoxyribonuclease III [K01142; EC 3.1.11.2]
- Psesu_2805: DNA polymerase I [K02335; EC 2.7.7.7]
- Psesu_1762: single-stranded-DNA-specific exonuclease RecJ [K07462; EC 3.1.-.-]
- Psesu_1734: DNA ligase, NAD-dependent [K01972; EC 6.5.1.2]
